AGORA2 Enorma massiliensis ERR1022365: Glycolysis/gluconeogenesis
Organism: Enorma massiliensis ERR1022365
28 reactions and 26 genes.

1. 6-phospho-beta-glucosidase, EC 3.2.1.86
   Water + Salicin 6-phosphate => 2-(Hydroxymethyl)phenol + D-Glucose 6-phosphate  (cytosol)
   Genes: ERR1022365.contigs.RAST.CDS.1643
   MetaNetX MNXR68225

2. alpha-D-Glucose 6-phosphate ketol-isomerase, EC 5.3.1.9
   D-Glucose 6-phosphate <=> beta-D-glucose 6-phosphate  (cytosol)
   Genes: ERR1022365.contigs.RAST.CDS.786 or ERR1022365.contigs.RAST.CDS.935
   MetaNetX MNXR69084

3. beta-D-Glucose 6-phosphate ketol-isomerase, EC 5.3.1.9
   beta-D-glucose 6-phosphate <=> D-Fructose 6-phosphate  (cytosol)
   Genes: ERR1022365.contigs.RAST.CDS.935 or ERR1022365.contigs.RAST.CDS.786
   MetaNetX MNXR82946

4. Phosphofructokinase, EC 2.7.1.11
   ATP + D-Fructose 6-phosphate => ADP + D-Fructose 1,6-bisphosphate + proton  (cytosol)
   Genes: ERR1022365.contigs.RAST.CDS.938 or ERR1022365.contigs.RAST.CDS.1079
   MetaNetX MNXR102507

5. Fructose-Bisphosphate Aldolase, EC 4.1.2.13
   D-Fructose 1,6-bisphosphate <=> Dihydroxyacetone phosphate + Glyceraldehyde 3-phosphate  (cytosol)
   Genes: ERR1022365.contigs.RAST.CDS.939 or ERR1022365.contigs.RAST.CDS.1093 or ERR1022365.contigs.RAST.CDS.962
   Rhea 14732; KEGG R01068; MetaNetX MNXR99459

6. Triose-Phosphate Isomerase, EC 5.3.1.1
   Dihydroxyacetone phosphate <=> Glyceraldehyde 3-phosphate  (cytosol)
   Genes: ERR1022365.contigs.RAST.CDS.109 or ERR1022365.contigs.RAST.CDS.937
   KEGG R01015; MetaNetX MNXR104918

7. Glyceraldehyde-3-Phosphate Dehydrogenase, EC 1.2.1.12, 1.2.1.59
   Glyceraldehyde 3-phosphate + Nicotinamide adenine dinucleotide + hydrogenphosphate <=> 3-Phospho-D-glyceroyl phosphate + proton + Nicotinamide adenine dinucleotide - reduced  (cytosol)
   Genes: ERR1022365.contigs.RAST.CDS.107
   Rhea 10303; KEGG R01061; MetaNetX MNXR100040

8. Acylphosphatase, EC 3.6.1.7
   3-Phospho-D-glyceroyl phosphate + Water => 3-Phospho-D-glycerate + proton + hydrogenphosphate  (cytosol)
   Genes: ERR1022365.contigs.RAST.CDS.798
   KEGG R01515; MetaNetX MNXR95410

9. Phosphoglycerate Kinase, EC 2.7.2.3
   3-Phospho-D-glycerate + ATP <=> 3-Phospho-D-glyceroyl phosphate + ADP  (cytosol)
   Genes: ERR1022365.contigs.RAST.CDS.108
   Rhea 14804; KEGG R01512; MetaNetX MNXR102538

10. Phosphoglycerate Mutase, EC 5.4.2.1, 5.4.2.11, 5.4.2.12
   D-Glycerate 2-phosphate <=> 3-Phospho-D-glycerate  (cytosol)
   Genes: ERR1022365.contigs.RAST.CDS.110
   Rhea 15904; KEGG R01518; MetaNetX MNXR102547

11. Fructose-Bisphosphatase, EC 3.1.3.11
   D-Fructose 1,6-bisphosphate + Water => D-Fructose 6-phosphate + hydrogenphosphate  (cytosol)
   Genes: ERR1022365.contigs.RAST.CDS.82
   MetaNetX MNXR99465

12. Glucose-6-Phosphate Isomerase, EC 5.3.1.9
   D-Glucose 6-phosphate <=> D-Fructose 6-phosphate  (cytosol)
   Genes: ERR1022365.contigs.RAST.CDS.935 or ERR1022365.contigs.RAST.CDS.786
   MetaNetX MNXR102535

13. Phosphoglucomutase, EC 5.4.2.2, 5.4.2.5, 5.4.2.8
   D-Glucose 1-phosphate <=> D-Glucose 6-phosphate  (cytosol)
   KEGG R08639; MetaNetX MNXR102548

14. Salicin 6 phosphate glucohydrolase, EC 3.2.1.86
   Water + Salicin 6-phosphate => 2-(Hydroxymethyl)phenol + beta-D-glucose 6-phosphate  (cytosol)
   Genes: ERR1022365.contigs.RAST.CDS.1643
   MetaNetX MNXR54928

15. Arbutin 6-phosphate glucohydrolase, EC 3.2.1.86
   Arbutin 6-phosphate + Water => D-Glucose 6-phosphate + Hydroquinone  (cytosol)
   Genes: ERR1022365.contigs.RAST.CDS.1643
   MetaNetX MNXR80352

16. Arbutin 6-phosphate glucohydrolase, EC 3.2.1.86
   Arbutin 6-phosphate + Water => beta-D-glucose 6-phosphate + Hydroquinone  (cytosol)
   Genes: ERR1022365.contigs.RAST.CDS.1643
   MetaNetX MNXR79708

17. alcohol dehydrogenase (ethanol), EC 1.1.1.1, 1.1.1.71
   Ethanol + Nicotinamide adenine dinucleotide <=> Acetaldehyde + proton + Nicotinamide adenine dinucleotide - reduced  (cytosol)
   Genes: ERR1022365.contigs.RAST.CDS.73
   Rhea 25293; KEGG R00754; MetaNetX MNXR95725

18. 6-phospho-beta-glucosidase, EC 3.2.1.86
   6-Phospho-beta-D-glucosyl-(1,4)-D-glucose + Water => D-Glucose 6-phosphate + D-glucose  (cytosol)
   Genes: ERR1022365.contigs.RAST.CDS.1643
   MetaNetX MNXR93692

19. aldose 1-epimerase (glucose), reversible, EC 5.1.3.3
   beta D-glucose <=> D-glucose  (cytosol)
   Genes: ERR1022365.contigs.RAST.CDS.1514
   MetaNetX MNXR93728

20. Hexokinase (D-Glucose:ATP), EC 2.7.1.1, 2.7.1.2
   ATP + D-glucose => ADP + D-Glucose 6-phosphate + proton  (cytosol)
   Genes: ERR1022365.contigs.RAST.CDS.1680
   Rhea 17828; KEGG R00299; MetaNetX MNXR100612

21. Enolase, EC 4.2.1.11
   D-Glycerate 2-phosphate <=> Water + Phosphoenolpyruvate  (cytosol)
   Genes: ERR1022365.contigs.RAST.CDS.929
   Rhea 10167; KEGG R00658; MetaNetX MNXR97932

22. Pyruvate Kinase, EC 2.7.1.40
   ADP + proton + Phosphoenolpyruvate => ATP + Pyruvate  (cytosol)
   Genes: ERR1022365.contigs.RAST.CDS.537 or ERR1022365.contigs.RAST.CDS.30
   Rhea 18160; KEGG R00200; MetaNetX MNXR103371

23. L-Lactate Dehydrogenase, EC 1.1.1.27
   L-lactate + Nicotinamide adenine dinucleotide <=> proton + Nicotinamide adenine dinucleotide - reduced + Pyruvate  (cytosol)
   Genes: ERR1022365.contigs.RAST.CDS.756
   Rhea 23447; KEGG R00703; MetaNetX MNXR101040

24. Pyruvate,phosphate dikinase., EC 2.7.9.1
   ATP + hydrogenphosphate + Pyruvate => AMP + proton + Phosphoenolpyruvate + Diphosphate  (cytosol)
   Genes: ERR1022365.contigs.RAST.CDS.1980
   MetaNetX MNXR4389

25. fructose-1-phosphate kinase, EC 2.7.1.56
   ATP + D-Fructose 1-phosphate => ADP + D-Fructose 1,6-bisphosphate + proton  (cytosol)
   Genes: ERR1022365.contigs.RAST.CDS.1497 and unknown gene
   MetaNetX MNXR2301

26. glucose-1-phosphate adenylyltransferase, EC 2.7.7.27
   ATP + D-Glucose 1-phosphate + proton => ADP alpha-D-glucoside(2-) + Diphosphate  (cytosol)
   Genes: ERR1022365.contigs.RAST.CDS.914 and ERR1022365.contigs.RAST.CDS.915
   MetaNetX MNXR33815

27. ATPD-glucose 6-phosphotransferase, EC 2.7.1.1
   ATP + beta D-glucose => ADP + beta-D-glucose 6-phosphate + proton  (cytosol)
   Genes: ERR1022365.contigs.RAST.CDS.1680
   MetaNetX MNXR5673

28. Phosphofructokinase, EC 2.7.1.11
   ATP + D-Tagatose 6-phosphate => ADP + proton + D-Tagatose 1,6-biphosphate  (cytosol)
   Genes: (unknown gene and ERR1022365.contigs.RAST.CDS.1497) or (ERR1022365.contigs.RAST.CDS.1079 or ERR1022365.contigs.RAST.CDS.938)
   MetaNetX MNXR4173

Genes: ERR1022365.contigs.RAST.CDS.1643, ERR1022365.contigs.RAST.CDS.798, ERR1022365.contigs.RAST.CDS.73, ERR1022365.contigs.RAST.CDS.929, ERR1022365.contigs.RAST.CDS.939, ERR1022365.contigs.RAST.CDS.1093, ERR1022365.contigs.RAST.CDS.962, ERR1022365.contigs.RAST.CDS.82, ERR1022365.contigs.RAST.CDS.1497, ERR1022365.contigs.RAST.CDS.786, ERR1022365.contigs.RAST.CDS.935, ERR1022365.contigs.RAST.CDS.1514, ERR1022365.contigs.RAST.CDS.107, ERR1022365.contigs.RAST.CDS.914, ERR1022365.contigs.RAST.CDS.915, ERR1022365.contigs.RAST.CDS.1680, ERR1022365.contigs.RAST.CDS.756, ERR1022365.contigs.RAST.CDS.938, ERR1022365.contigs.RAST.CDS.1079, ERR1022365.contigs.RAST.CDS.108, ERR1022365.contigs.RAST.CDS.110, ERR1022365.contigs.RAST.CDS.1980, ERR1022365.contigs.RAST.CDS.537, ERR1022365.contigs.RAST.CDS.30, ERR1022365.contigs.RAST.CDS.109, ERR1022365.contigs.RAST.CDS.937